A KEGG organism pathway
Organism: Alkalibacterium sp. f15 (Prokaryotes > Bacteria > Bacilli > Alkalibacterium)
The steps and any description are KEGG's general ones. This genome's genes are matched to them by orthology.
Only part of this genome's gene assignments is listed here.

Genes
  glyA (ACO1PF_04995): glycine hydroxymethyltransferase [K00600; EC 2.1.2.1]

Name of this pathway: Folate transport and metabolism - Alkalibacterium sp. f15
KEGG pathway alkf04981
Class: Organismal Systems > Digestive system
